thiazole component of thiamine diphosphate biosynthesis I in Roseitalea porphyridii
Subsystem of Roseitalea-porphyridii (paromita98/RECONSTRUCTION-OF-GENOME-SCALE-METABOLIC-MODEL), a genome-scale metabolic model of Roseitalea porphyridii. It holds 3 reactions and 2 genes.

1. 1-Deoxy-D-xylulose-5-phosphate pyruvate-lyase (carboxylating) (rxn03909_c0), EC 2.2.1.7, 4.1.3.37
   H+ + Pyruvate + Glyceraldehyde3-phosphate -> CO2 + 1-deoxy-D-xylulose5-phosphate  (cytosol)
   Genes: NZ_CP036532_1_1082504_1084396
   KEGG R05636; MetaNetX MNXR97831

2. RXN-9787 (rxn25837_c0), EC 2.8.1.7
   L-Cysteine + a [ThiI sulfur-carrier protein]-L-cysteine -> L-Alanine + a ThiI persulfide  (cytosol)
   Genes: NZ_CP036532_1_1983254_1982061

3. RXN-9788 (rxn25838_c0), EC 2.8.1.7
   2 Reducedferredoxin + a ThiI persulfide + Adenylated-ThiS-Proteins -> AMP + 2 Oxidizedferredoxin + a [ThiI sulfur-carrier protein]-L-cysteine + C-terminal Gly-NH-CH(2)-C(O)SH residue  (cytosol)
   Genes: NZ_CP036532_1_1983254_1982061

Genes: NZ_CP036532_1_1082504_1084396, NZ_CP036532_1_1983254_1982061